Organism: Trichoderma parareesei. Proteins placed by automatic annotation (unreviewed entries).

Sub-pathway: L-homoserine from L-aspartate
Step 2 of 3: aspartate-semialdehyde dehydrogenase (EC 1.2.1.11). Genes: A9Z42_0079110 (A0A2H3A2Z0)
  L-aspartate 4-semialdehyde + phosphate + NADP(+) = 4-phospho-L-aspartate + NADPH + H(+) [RHEA:24284]
Step 3 of 3: homoserine dehydrogenase (EC 1.1.1.3). Genes: A9Z42_0058340 (A0A2H2ZZ77)
  L-homoserine + NADP(+) = L-aspartate 4-semialdehyde + NADPH + H(+) [RHEA:15761]

Not placed at a step:
Other members. Genes: A9Z42_0033030 (A0A2H2ZL93)

Pathway: L-methionine biosynthesis via de novo pathway (amino-acid biosynthesis) in Trichoderma parareesei.
